Organism: Homo sapiens
Evidence: text mining, prediction, high-throughput screens or automatic expansion of pathway diagrams; not curated as such by hand

Text-mined or predicted regulation:
- Transcription factors without a cited paper, each regulates transcription of [this gene product]: CEBPA [HOCOMOCO, PAZAR, DoRothEA confidence C]; CTCF, E2F1, E2F4, ETS1, FOXP1, SPI1, TFAP2C, TP53 [PAZAR, DoRothEA confidence D]; RELB [ReMap, DoRothEA confidence D]

Target: PLEKHA1
Identifier: Q9HB21
Protein name: Pleckstrin homology domain-containing family A member 1